Novobiocin biosynthesis - Bacteroides zoogleoformans
KEGG pathway bzg00401
Organism: Bacteroides zoogleoformans (Prokaryotes > Bacteria > Bacteroidota > Bacteroides)
Genes are placed on KEGG's reference pathway by orthology. The organism may not use every step.
Class: Metabolism > Biosynthesis of other secondary metabolites

## Reactions
- L-Tyrosine <=> 3-(4-Hydroxyphenyl)pyruvate. L-Tyrosine + 2-Oxoglutarate <=> 3-(4-Hydroxyphenyl)pyruvate + L-Glutamate (R00734, EC 2.6.1.1, 2.6.1.9). Catalysed by aspartate aminotransferase: C4H11_04605, C4H11_11025; histidinol-phosphate aminotransferase: hisC (C4H11_01530).
